AMP biosynthesis via salvage pathway in Salvator merianae

Class: Purine metabolism. Proteins placed by automatic annotation (unreviewed entries).

Sub-pathway: AMP from adenine
Step 1 of 1: adenine phosphoribosyltransferase (EC 2.4.2.7). Genes: ENSSMRG00000006956.1 (A0A8D0BJ80)
  AMP + diphosphate = 5-phospho-alpha-D-ribose 1-diphosphate + adenine [RHEA:16609]

Sub-pathway: AMP from adenosine
Step 1 of 1: adenosine kinase (EC 2.7.1.20). Genes: ENSSMRG00000002232.1 (A0A8D0B511)
  adenosine + ATP = AMP + ADP + H(+) [RHEA:20824]
